Organism: Oryza barthii
Source: ObarthiiCyc enzyme list, placed on PMN pathways by enzyme name (computationally predicted pathway/genome database)

Steps:
1. S-adenosyl-L-methionine + H+ => S-adenosyl 3-(methylsulfanyl)propylamine + CO2 (EC 4.1.1.50)
   enzyme: S-adenosylmethionine decarboxylase, encoded by OBART05G02820, OBART09G10150, OBART09G10750, OBART05G07680, OBART04G17500, OBART02G23770
2. putrescine + S-adenosyl 3-(methylsulfanyl)propylamine => H+ + spermidine + S-methyl-5'-thioadenosine (EC 2.5.1.16)
   enzyme: spermidine synthase, encoded by OBART07G11230, OBART02G10970

Genes (8): OBART05G02820, OBART09G10150, OBART09G10750, OBART05G07680, OBART04G17500, OBART02G23770, OBART07G11230, OBART02G10970

Pathway name: spermidine biosynthesis I

Identifier: BSUBPOLYAMSYN-PWY
Synonyms: arginine degradation to spermidine; spermidine biosynthesis
Pathway class: Spermidine Biosynthesis
Part of: L-methionine salvage cycle I (bacteria and plants); superpathway of polyamine biosynthesis II; superpathway of polyamine biosynthesis
Linked pathways: putrescine -> putrescine biosynthesis I -> putrescine biosynthesis III; S-adenosyl-L-methionine -> S-adenosyl-L-methionine biosynthesis
Evidence in the reference record: experimental

Summary (from the reference record of this pathway):
General Information: The polyamines (the most common of which are putrescine, spermidine and spermine) are a group of positively charged organic polycations that are involved in many biological processes, including binding to nucleic acids, stabilizing membranes, and stimulating several enzymes. In plants, polyamines have been involved in senescence and morphogenesis [PMID 11537482]. Their specific molecular functions in vivo are however not yet fully understood. putrescine and spermidine are found in all life forms, and spermine is found mostly in eukaryotes. spermidine is formed by the addition of a propylamine moiety to putrescine, catalyzed by an aminopropyltransferase termed spermidine synthase. The propylamine group is transferred from S-adenosyl 3-(methylthio)propylamine, which is produced by the action of the pyruvoyl-containing enzyme adenosylmethionine decarboxylase. The other product of the aminopropyltransferase reaction is S-methyl-5'-thioadenosine (MTA), which is recycled back to L-methionine.
